Organism: Glycine max
Source: MapMan bin assignment (PLAZA 5.0)

Genes assigned to this bin (1):
- LOC100792453 (amino acid kinase superfamily protein)

MapMan bin: Secondary metabolism > terpenoids > terpene biosynthesis > isopentenyl phosphate kinase
Identifier: 9.1.4.1
Parent bin: Secondary metabolism > terpenoids > terpene biosynthesis
